One subsystem of EMBL GEMs Ornatilinea apprima P3M 1, a genome-scale metabolic model of Ornatilinea apprima P3M 1: 4 reactions and 3 genes.
The model file names no subsystems; reactions are grouped by the subsystem or pathway that their identifiers have in BiGG, VMH, KEGG or MetaCyc, so a group may be only a fragment of its pathway.

1. Methylglyoxal synthase, EC 4.2.3.3
   Dihydroxyacetone phosphate -> Methylglyoxal + Phosphate  (cytosol)
   Genes: none (spontaneous)

2. Aldose reductase (methylglyoxal), EC 1.1.1.-
   H+ + Methylglyoxal + NADPH -> Acetol + NADP+  (cytosol)
   Genes: WP_075062269.1

3. Lactoylglutathione lyase, EC 4.4.1.5
   Reduced glutathione + Methylglyoxal -> (R)-S-Lactoylglutathione  (cytosol)
   Genes: WP_075062785.1

4. Hydroxyacylglutathione hydrolase, EC 3.1.2.6
   H2O + (R)-S-Lactoylglutathione -> Reduced glutathione + H+ + D-Lactate  (cytosol)
   Genes: WP_075064520.1

Subsystem: Methylglyoxal Metabolism